MapMan bin: External stimuli response > symbiont > solute transport > lipid transporter (STR)
Species: Dioscorea dumetorum
Database: MapMan bin assignment (PLAZA 5.0)
Identifier: 26.10.4.1
Parent bin: External stimuli response > symbiont > solute transport

Genes assigned to this bin (2):
- DDU047G0023
- DDU440G0209
